Organism: Corynebacterium doosanense CAU 212 = DSM 45436. Proteins placed by automatic annotation (unreviewed entries).

Sub-pathway: AMP from IMP
Step 1 of 2: adenylosuccinate synthase (EC 6.3.4.4). Genes: purA (CDOO_12035, A0A097IIG8)
  IMP + L-aspartate + GTP = N(6)-(1,2-dicarboxyethyl)-AMP + GDP + phosphate + 2 H(+) [RHEA:15753]
Step 2 of 2: adenylosuccinate lyase (EC 4.3.2.2). Genes: CDOO_11380 (A0A097II34)
  (2S)-2-[5-amino-1-(5-phospho-beta-D-ribosyl)imidazole-4-carboxamido]succinate = 5-amino-1-(5-phospho-beta-D-ribosyl)imidazole-4-carboxamide + fumarate [RHEA:23920]
  N(6)-(1,2-dicarboxyethyl)-AMP = fumarate + AMP [RHEA:16853]

Pathway: AMP biosynthesis via de novo pathway (purine metabolism) in Corynebacterium doosanense CAU 212 = DSM 45436.
